Protoporphyrin-IX biosynthesis in Ruficoccus amylovorans

Class: Porphyrin-containing compound metabolism. Proteins placed by automatic annotation (unreviewed entries).

Sub-pathway: 5-aminolevulinate from L-glutamyl-tRNA(Glu)
Step 1 of 2: glutamyl-tRNA reductase (EC 1.2.1.70). Genes: hemA (H5P28_06860, A0A842HCQ8)
  (S)-4-amino-5-oxopentanoate + tRNA(Glu) + NADP(+) = L-glutamyl-tRNA(Glu) + NADPH + H(+) [RHEA:12344]
Step 2 of 2: glutamate-1-semialdehyde 2,1-aminomutase (EC 5.4.3.8). Genes: hemL (H5P28_06580, A0A842HEH0)
  (S)-4-amino-5-oxopentanoate = 5-aminolevulinate [RHEA:14265]

Sub-pathway: coproporphyrinogen-III from 5-aminolevulinate
Step 1 of 4: porphobilinogen synthase (EC 4.2.1.24). Genes: hemB (H5P28_13685, A0A842HIB9)
  2 5-aminolevulinate = porphobilinogen + 2 H2O + H(+) [RHEA:24064]
Step 4 of 4: uroporphyrinogen decarboxylase (EC 4.1.1.37). Genes: hemE (H5P28_07510, A0A842HDI2)
  uroporphyrinogen III + 4 H(+) = coproporphyrinogen III + 4 CO2 [RHEA:19865]

Sub-pathway: protoporphyrinogen-IX from coproporphyrinogen-III (AdoMet route)
Step 1 of 1: coproporphyrinogen dehydrogenase (EC 1.3.98.3). Genes: hemN (H5P28_07515, A0A842HD37)
  coproporphyrinogen III + 2 S-adenosyl-L-methionine = protoporphyrinogen IX + 2 5'-deoxyadenosine + 2 L-methionine + 2 CO2 [RHEA:15425]

Sub-pathway: protoporphyrinogen-IX from coproporphyrinogen-III (O2 route)
Step 1 of 1: coproporphyrinogen oxidase (EC 1.3.3.3). Genes: hemF (H5P28_07500, A0A842HEM9)
  coproporphyrinogen III + O2 + 2 H(+) = protoporphyrinogen IX + 2 CO2 + 2 H2O [RHEA:18257]
